Pathway: Amino sugar and nucleotide sugar metabolism - Neptunomonas japonica
KEGG pathway njp00520
Organism: Neptunomonas japonica (Prokaryotes > Bacteria > other Gammaproteobacteria > Neptunomonas)
Projected from a reference pathway through KEGG orthologs, so not all of it need apply to this organism.
Only part of this genome's gene assignments is listed here.
Class: Metabolism > Glycan biosynthesis and metabolism

UDP-MurNAc biosynthesis, Fru-6P => UDP-MurNAc (module M00995, complete in this genome)
1. D-Fructose 6-phosphate => D-Glucosamine 6-phosphate. L-Glutamine + D-Fructose 6-phosphate <=> L-Glutamate + D-Glucosamine 6-phosphate (R00768, EC 2.6.1.16). Catalysed by glutamine---fructose-6-phosphate transaminase (isomerizing): glmS (NEJAP_3686).
2. D-Glucosamine 6-phosphate <=> alpha-D-Glucosamine 1-phosphate. alpha-D-Glucosamine 1-phosphate <=> D-Glucosamine 6-phosphate (R02060, EC 5.4.2.10). Catalysed by phosphoglucosamine mutase: glmM (NEJAP_3621).
3. alpha-D-Glucosamine 1-phosphate => N-Acetyl-alpha-D-glucosamine 1-phosphate. Acetyl-CoA + alpha-D-Glucosamine 1-phosphate <=> CoA + N-Acetyl-alpha-D-glucosamine 1-phosphate (R05332, EC 2.3.1.157). Catalysed by bifunctional UDP-N-acetylglucosamine pyrophosphorylase / glucosamine-1-phosphate N-acetyltransferase: glmU (NEJAP_3687).
4. N-Acetyl-alpha-D-glucosamine 1-phosphate => UDP-N-acetyl-alpha-D-glucosamine. UTP + N-Acetyl-alpha-D-glucosamine 1-phosphate <=> Diphosphate + UDP-N-acetyl-alpha-D-glucosamine (R00416, EC 2.7.7.23). Catalysed by bifunctional UDP-N-acetylglucosamine pyrophosphorylase / glucosamine-1-phosphate N-acetyltransferase: glmU.
5. UDP-N-acetyl-alpha-D-glucosamine => UDP-N-acetyl-3-(1-carboxyvinyl)-D-glucosamine. Phosphoenolpyruvate + UDP-N-acetyl-alpha-D-glucosamine <=> UDP-N-acetyl-3-(1-carboxyvinyl)-D-glucosamine + Orthophosphate (R00660, EC 2.5.1.7). Catalysed by UDP-N-acetylglucosamine 1-carboxyvinyltransferase: murA (NEJAP_2762).
6. UDP-N-acetyl-3-(1-carboxyvinyl)-D-glucosamine => UDP-N-acetylmuramate. UDP-N-acetylmuramate + NAD+ <=> UDP-N-acetyl-3-(1-carboxyvinyl)-D-glucosamine + NADH + H+ (R03191, EC 1.3.1.98). Catalysed by UDP-N-acetylmuramate dehydrogenase: murB (NEJAP_1607). Alternatively: UDP-N-acetylmuramate + NADP+ <=> UDP-N-acetyl-3-(1-carboxyvinyl)-D-glucosamine + NADPH + H+ (R03192, EC 1.3.1.98). Catalysed by UDP-N-acetylmuramate dehydrogenase: murB.

UDP-MurNAc biosynthesis, anhMurNAc => UDP-MurNAc (module M00996, complete in this genome)
1. 1,6-Anhydro-N-acetyl-beta-muramate => N-Acetylmuramic acid 6-phosphate. ATP + 1,6-Anhydro-N-acetyl-beta-muramate + H2O <=> ADP + N-Acetylmuramic acid 6-phosphate (R12755, EC 2.7.1.170). Catalysed by anhydro-N-acetylmuramic acid kinase: anmK (NEJAP_3585).
2. N-Acetylmuramic acid 6-phosphate => N-Acetylmuramate. N-Acetylmuramic acid 6-phosphate + H2O <=> N-Acetylmuramate + Orthophosphate (R11785, EC 3.1.3.105). Catalysed by N-acetyl-D-muramate 6-phosphate phosphatase: NEJAP_0881.
3. N-Acetylmuramate => N-Acetylmuramic acid alpha-1-phosphate. N-Acetylmuramate + ATP <=> N-Acetylmuramic acid alpha-1-phosphate + ADP (R11024, EC 2.7.1.221). Catalysed by N-acetylmuramate 1-kinase: NEJAP_0781.
4. N-Acetylmuramic acid alpha-1-phosphate => UDP-N-acetylmuramate. N-Acetylmuramic acid alpha-1-phosphate + UTP <=> UDP-N-acetylmuramate + Diphosphate (R11025, EC 2.7.7.99). Catalysed by N-acetyl-alpha-D-muramate 1-phosphate uridylyltransferase: NEJAP_0782.

UDP-GlcA/GalA biosynthesis, UDP-Glc => UDP-GlcA => UDP-GalA (module M00999, complete in this genome)
1. UDP-glucose => UDP-glucuronate. UDP-glucose + H2O + 2 NAD+ <=> UDP-glucuronate + 2 NADH + 2 H+ (R00286, EC 1.1.1.22). Catalysed by UDPglucose 6-dehydrogenase: NEJAP_0906, NEJAP_0923.
2. UDP-glucuronate <=> UDP-D-galacturonate (R01385, EC 5.1.3.6). Catalysed by UDP-glucuronate 4-epimerase: NEJAP_3344.

UDP-Glc biosynthesis, Glc => UDP-Glc (module M00549, partly present)
1. alpha-D-Glucose => alpha-D-Glucose 6-phosphate. Reaction R01786 or R02189.
2. alpha-D-Glucose 6-phosphate <=> D-Glucose 1-phosphate. D-Glucose 1-phosphate <=> alpha-D-Glucose 6-phosphate (R00959, EC 5.4.2.2). Catalysed by phosphomannomutase / phosphoglucomutase: pmm-pgm (NEJAP_3309).
3. D-Glucose 1-phosphate <=> UDP-glucose. UTP + D-Glucose 1-phosphate <=> Diphosphate + UDP-glucose (R00289, EC 2.7.7.9). Catalysed by UTP--glucose-1-phosphate uridylyltransferase: galU (NEJAP_0925).

GDP-Man biosynthesis, Man => GDP-Man (module M01015, partly present)
1. D-Mannose => D-Mannose 6-phosphate. Reaction R01326.
2. D-Mannose 6-phosphate <=> D-Mannose 1-phosphate (R01818, EC 5.4.2.8). Catalysed by phosphomannomutase / phosphoglucomutase: pmm-pgm.
3. D-Mannose 1-phosphate <=> GDP-mannose. GTP + D-Mannose 1-phosphate <=> Diphosphate + GDP-mannose (R00885, EC 2.7.7.13). Catalysed by mannose-1-phosphate guanylyltransferase: manC (NEJAP_0919).

Further reactions
* UDP-glucose <=> UDP-alpha-D-galactose (R00291, EC 5.1.3.2). Catalysed by UDP-glucose 4-epimerase: galE (NEJAP_0920).
* UDP-N-acetyl-alpha-D-glucosamine <=> UDP-N-acetyl-D-galactosamine (R00418, EC 5.1.3.7). Catalysed by UDP-N-acetylglucosamine/UDP-N-acetyl-alpha-D-glucosaminouronate 4-epimerase: wbpP (NEJAP_0753).
* UDP-N-acetyl-alpha-D-glucosamine <=> UDP-N-acetyl-D-mannosamine (R00420, EC 5.1.3.14). Catalysed by UDP-N-acetylglucosamine 2-epimerase (non-hydrolysing): wecB (NEJAP_0903).
* N-Acetyl-D-glucosamine => N-Acetyl-alpha-D-glucosamine 1-phosphate. N-Acetyl-D-glucosamine + ATP <=> N-Acetyl-alpha-D-glucosamine 1-phosphate + ADP (R08968, EC 2.7.1.162, 2.7.1.-). Catalysed by N-acetylmuramate 1-kinase: NEJAP_0781.
* Chitobiose => N-Acetyl-D-glucosamine. Chitobiose + H2O <=> 2 N-Acetyl-D-glucosamine (R00022, EC 3.2.1.52). Catalysed by beta-N-acetylhexosaminidase: nagZ (NEJAP_2161).
* alpha-D-Glucose 6-phosphate <=> beta-D-Fructose 6-phosphate (R02740, EC 5.3.1.9). Catalysed by glucose-6-phosphate isomerase: pgi (NEJAP_0924).
* alpha-D-Glucose 6-phosphate <=> D-Fructose 6-phosphate (R13199, EC 5.3.1.9). Catalysed by glucose-6-phosphate isomerase: pgi.
* D-Fructose => D-Fructose 6-phosphate. ATP + D-Fructose <=> ADP + D-Fructose 6-phosphate (R00760, EC 2.7.1.4). Catalysed by fructokinase: scrK (NEJAP_0893).

Modules complete in this genome
* UDP-GlcNAc biosynthesis, prokaryotes, Fru-6P => UDP-GlcNAc (M00909)
* UDP-MurNAc biosynthesis, Fru-6P => UDP-MurNAc (M00995)
* UDP-GlcA/GalA biosynthesis, UDP-Glc => UDP-GlcA => UDP-GalA (M00999)
* UDP-MurNAc biosynthesis, anhMurNAc => UDP-MurNAc (M00996)
